Arginine biosynthesis - Puccinia striiformis f. sp. tritici (wheat yellow rust fungus)
KEGG pathway pstr00220
Organism: Puccinia striiformis f. sp. tritici (wheat yellow rust fungus) (Eukaryotes > Fungi > Basidiomycetes > Pucciniomycetes)
Derived from the reference map by orthology, which does not show that the pathway is active here.
Class: Metabolism > Amino acid metabolism

Ornithine biosynthesis, glutamate => ornithine (module M00028, complete in this genome):
(1) L-Glutamate => N-Acetyl-L-glutamate. Acetyl-CoA + L-Glutamate <=> CoA + N-Acetyl-L-glutamate (R00259, EC 2.3.1.1). Catalysed by amino-acid N-acetyltransferase: Pst134EA_020955; glutamate N-acetyltransferase / amino-acid N-acetyltransferase: Pst134EA_025861.
(2) N-Acetyl-L-glutamate => N-Acetyl-L-glutamate 5-phosphate. ATP + N-Acetyl-L-glutamate <=> ADP + N-Acetyl-L-glutamate 5-phosphate (R02649, EC 2.7.2.8). Catalysed by N-acetyl-gamma-glutamyl-phosphate reductase / acetylglutamate kinase: Pst134EA_024440.
(3) N-Acetyl-L-glutamate 5-phosphate => N-Acetyl-L-glutamate 5-semialdehyde. N-Acetyl-L-glutamate 5-semialdehyde + Orthophosphate + NADP+ <=> N-Acetyl-L-glutamate 5-phosphate + NADPH + H+ (R03443, EC 1.2.1.38). Catalysed by N-acetyl-gamma-glutamyl-phosphate reductase / acetylglutamate kinase: Pst134EA_024440.
(4) N-Acetyl-L-glutamate 5-semialdehyde => N-Acetylornithine. N-Acetylornithine + 2-Oxoglutarate <=> N-Acetyl-L-glutamate 5-semialdehyde + L-Glutamate (R02283, EC 2.6.1.11). Catalysed by acetylornithine aminotransferase: Pst134EA_024080, Pst134EA_029330.
(5) N-Acetylornithine <=> L-Ornithine. N-Acetylornithine + L-Glutamate <=> L-Ornithine + N-Acetyl-L-glutamate (R02282, EC 2.3.1.35). Catalysed by glutamate N-acetyltransferase / amino-acid N-acetyltransferase: Pst134EA_025861.

Arginine biosynthesis, ornithine => arginine (module M00844, complete in this genome):
(1) Carbamoyl phosphate + L-Ornithine => L-Citrulline. Carbamoyl phosphate + L-Ornithine <=> Orthophosphate + L-Citrulline (R01398, EC 2.1.3.3). Catalysed by ornithine carbamoyltransferase: Pst134EA_022768.
(2) L-Citrulline + L-Aspartate => N-(L-Arginino)succinate. ATP + L-Citrulline + L-Aspartate <=> AMP + Diphosphate + N-(L-Arginino)succinate (R01954, EC 6.3.4.5). Catalysed by argininosuccinate synthase: Pst134EA_002561, Pst134EA_029269.
(3) N-(L-Arginino)succinate => L-Arginine + Fumarate. N-(L-Arginino)succinate <=> Fumarate + L-Arginine (R01086, EC 4.3.2.1). Catalysed by argininosuccinate lyase: Pst134EA_017779.

Ornithine-ammonia cycle (module M00978, partly present):
(1) Ammonia => L-Glutamine. ATP + L-Glutamate + Ammonia <=> ADP + Orthophosphate + L-Glutamine (R00253, EC 6.3.1.2). Catalysed by glutamine synthetase: Pst134EA_002664, Pst134EA_028944.
(2) L-Glutamine => Carbamoyl phosphate. 2 ATP + L-Glutamine + HCO3- + H2O <=> 2 ADP + Orthophosphate + L-Glutamate + Carbamoyl phosphate (R00575, EC 6.3.5.5). Catalysed by carbamoyl-phosphate synthase large subunit: Pst134EA_013398; carbamoyl-phosphate synthase small subunit: Pst134EA_023002, Pst134EA_023010; carbamoyl-phosphate synthase / aspartate carbamoyltransferase: Pst134EA_002821.
(3) Carbamoyl phosphate => L-Citrulline. Reaction R01398 (Pst134EA_022768), as in step 1 of module M00844.
(4) L-Citrulline => N-(L-Arginino)succinate. Reaction R01954 (Pst134EA_002561, Pst134EA_029269), as in step 2 of module M00844.
(5) N-(L-Arginino)succinate => L-Arginine. Reaction R01086 (Pst134EA_017779), as in step 3 of module M00844.
(6) L-Arginine => CO2 + Ammonia. Reaction R13308. No gene is listed for this step.

Further reactions:
- L-Arginine => L-Ornithine + Urea. L-Arginine + H2O <=> L-Ornithine + Urea (R00551, EC 3.5.3.1). Catalysed by arginase: Pst134EA_011242.
- L-Glutamate <=> Ammonia. L-Glutamate + NAD+ + H2O <=> 2-Oxoglutarate + Ammonia + NADH + H+ (R00243, EC 1.4.1.2). Catalysed by glutamate dehydrogenase: Pst134EA_015051.
- L-Glutamine => Ammonia. L-Glutamine + H2O <=> L-Glutamate + Ammonia (R00256, EC 6.3.5.5). Catalysed by carbamoyl-phosphate synthase large subunit: Pst134EA_013398; carbamoyl-phosphate synthase small subunit: Pst134EA_023002, Pst134EA_023010; carbamoyl-phosphate synthase / aspartate carbamoyltransferase: Pst134EA_002821.
- 2-Oxoglutarate => L-Glutamate. L-Alanine + 2-Oxoglutarate <=> Pyruvate + L-Glutamate (R00258, EC 2.6.1.2). Catalysed by alanine transaminase: Pst134EA_024348.
- 2-Oxoglutarate => L-Glutamate. L-Aspartate + 2-Oxoglutarate <=> Oxaloacetate + L-Glutamate (R00355, EC 2.6.1.1). Catalysed by aspartate aminotransferase, cytoplasmic: Pst134EA_002410; aspartate aminotransferase, mitochondrial: Pst134EA_007643, Pst134EA_033254, Pst134EA_033255.

Modules complete in this genome:
- Ornithine biosynthesis, glutamate => ornithine (M00028)
- Arginine biosynthesis, ornithine => arginine (M00844)
